XMP biosynthesis via de novo pathway in Reichenbachiella faecimaris

Class: Purine metabolism. Proteins placed by automatic annotation (unreviewed entries).

Sub-pathway: XMP from IMP
Step 1 of 1: IMP dehydrogenase (EC 1.1.1.205). Genes: guaB (SAMN04488029_2303, A0A1W2GEC8)
  IMP + NAD(+) + H2O = XMP + NADH + H(+) [RHEA:11708]
